Organism: Vibrio celticus. Proteins placed by automatic annotation (unreviewed entries).

Sub-pathway: 1,4-dihydroxy-2-naphthoate from chorismate
Step 1 of 7: isochorismate synthase (EC 5.4.4.2). Genes: menF (VCE7224_02597, A0A1C3JFN8)
  chorismate = isochorismate [RHEA:18985]
Step 2 of 7: 2-succinyl-5-enolpyruvyl-6-hydroxy-3-cyclohexene-1-carboxylic-acid synthase (EC 2.2.1.9). Genes: menD (VCE7224_02598, A0A1C3JFE1)
  isochorismate + 2-oxoglutarate + H(+) = 5-enolpyruvoyl-6-hydroxy-2-succinyl-cyclohex-3-ene-1-carboxylate + CO2 [RHEA:25593]
Step 3 of 7: 2-succinyl-6-hydroxy-2,4-cyclohexadiene-1-carboxylate synthase (EC 4.2.99.20). Genes: menH (VCE7224_02599, A0A1C3JFC0)
  5-enolpyruvoyl-6-hydroxy-2-succinyl-cyclohex-3-ene-1-carboxylate = (1R,6R)-6-hydroxy-2-succinyl-cyclohexa-2,4-diene-1-carboxylate + pyruvate [RHEA:25597]
Step 4 of 7: o-succinylbenzoate synthase (EC 4.2.1.113). Genes: menC (VCE7224_02601, A0A1C3JFB1)
  (1R,6R)-6-hydroxy-2-succinyl-cyclohexa-2,4-diene-1-carboxylate = 2-succinylbenzoate + H2O [RHEA:10196]
Step 6 of 7: 1,4-dihydroxy-2-naphthoyl-CoA synthase (EC 4.1.3.36). Genes: menB (VCE7224_02600, A0A1C3JFB2)
  2-succinylbenzoyl-CoA + H(+) = 1,4-dihydroxy-2-naphthoyl-CoA + H2O [RHEA:26562]

Pathway: 1,4-dihydroxy-2-naphthoate biosynthesis (quinol/quinone metabolism) in Vibrio celticus.
